5-methoxycarbonylmethyl-2-thiouridine-tRNA biosynthesis in Danio rerio

Class: tRNA modification. Proteins placed by automatic annotation (unreviewed entries).

Member: molybdopterin-synthase adenylyltransferase (EC 2.7.7.80); molybdopterin synthase sulfurtransferase (EC 2.8.1.11). Genes: mocs3 (B2GPZ7)
  [molybdopterin-synthase sulfur-carrier protein]-C-terminal Gly-Gly + ATP + H(+) = [molybdopterin-synthase sulfur-carrier protein]-C-terminal Gly-Gly-AMP + diphosphate [RHEA:43616]
  [molybdopterin-synthase sulfur-carrier protein]-C-terminal Gly-Gly-AMP + S-sulfanyl-L-cysteinyl-[cysteine desulfurase] + AH2 = [molybdopterin-synthase sulfur-carrier protein]-C-terminal-Gly-aminoethanethioate + L-cysteinyl-[cysteine desulfurase] + A + AMP + 2 H(+) [RHEA:48612]
Member: tRNA carboxymethyluridine synthase (EC 2.3.1.311). Genes: elp3 (B2GS73)
  uridine(34) in tRNA + acetyl-CoA + S-adenosyl-L-methionine + H2O = 5-(carboxymethyl)uridine(34) in tRNA + 5'-deoxyadenosine + L-methionine + CoA + 2 H(+) [RHEA:61020]
Other members. Genes: ctu1 (B2GNZ1), urm1 (F2Z4T6), elp2 (Z4YI78)
